Organism: Streptomyces corchorusii. Proteins placed by automatic annotation (unreviewed entries).

Sub-pathway: (S)-allantoin from urate
Step 1 of 3: factor independent urate hydroxylase (EC 1.7.3.3). Genes: AQJ11_04855 (A0A101QKB4)
  urate + O2 + H2O = 5-hydroxyisourate + H2O2 [RHEA:21368]

Pathway: urate degradation (purine metabolism) in Streptomyces corchorusii.
